RNA polymerase - Gottschalkiaceae bacterium SANA
KEGG pathway gbx03020
Organism: Gottschalkiaceae bacterium SANA (Prokaryotes > Bacteria > other Bacillota > unclassified Gottschalkiaceae)
Projected from a reference pathway through KEGG orthologs, so not all of it need apply to this organism.
Only part of this genome's gene assignments is listed here.
Class: Genetic Information Processing > Transcription

[Genes]
rpoB (SANA_23700): DNA-directed RNA polymerase subunit beta [K03043; EC 2.7.7.6]
rpoC (SANA_23690): DNA-directed RNA polymerase subunit beta' [K03046; EC 2.7.7.6]
